One subsystem of Gut microbiome atlas model msp_0304, a genome-scale metabolic model of unclassified Bacteroidales [Alistipes] sp. CAG:514 (metagenomic species pangenome msp_0304): 9 reactions.
The model file names no subsystems; reactions are grouped by the subsystem or pathway that their identifiers have in BiGG, VMH, KEGG or MetaCyc, so a group may be only a fragment of its pathway.

1. Oxalosuccinate:NADP+ oxidoreductase (decarboxylating), EC 1.1.1.42
   H+ + Oxalosuccinate → CO2 + 2-Oxoglutarate  (cytosol)

2. 2-oxoglutarate:ferredoxin oxidoreductase (decarboxylating), EC 1.2.7.3
   CoA + 2-Oxoglutarate + 2 Oxidizedferredoxin → CO2 + 2 H+ + Succinyl-CoA + 2 Reducedferredoxin  (cytosol)

3. (S)-malate:NAD+ oxidoreductase, EC 1.1.1.37
   NAD + L-Malate ⇌ NADH + Oxaloacetate + H+  (cytosol)

4. Pyruvate:carbon-dioxide ligase (ADP-forming), EC 6.4.1.1
   ATP + Pyruvate + H2CO3 ⇌ ADP + Phosphate + Oxaloacetate + H+  (cytosol)

5. (S)-Malate hydro-lyase, EC 4.2.1.2
   L-Malate ⇌ H2O + Fumarate  (cytosol)

6. Succinate:ubiquinone oxidoreductase, EC 1.3.5.1
   Succinate + Q ⇌ Fumarate + QH2  (cytosol)

7. citrate hydro-lyase, EC 4.2.1.3, 4.2.1.4
   Citrate ⇌ H2O + cis-Aconitate  (cytosol)

8. isocitrate hydro-lyase, EC 4.2.1.3
   Isocitrate ⇌ H2O + cis-Aconitate  (cytosol)

9. Isocitrate:NADP+ oxidoreductase (decarboxylating), EC 1.1.1.42
   NADPH + H+ + Oxalosuccinate → NADP + Isocitrate  (cytosol)

Subsystem: Citrate cycle (TCA cycle)